Organism: Roseobacter denitrificans OCh 114. Proteins placed by automatic annotation (unreviewed entries).

Sub-pathway: L-alanine and anthranilate from L-kynurenine
Step 1 of 1: kynureninase (EC 3.7.1.3). Genes: kynU (RD1_3643, Q162H4)
  3-hydroxy-L-kynurenine + H2O = 3-hydroxyanthranilate + L-alanine + H(+) [RHEA:25143]
  L-kynurenine + H2O = anthranilate + L-alanine + H(+) [RHEA:16813]

Pathway: L-kynurenine degradation (amino-acid degradation) in Roseobacter denitrificans OCh 114.
